Arginine and proline metabolism - Proteus terrae subsp. cibarius
KEGG pathway pcib00330
Organism: Proteus terrae subsp. cibarius (Prokaryotes > Bacteria > Enterobacteria > Proteus)
Derived from the reference map by orthology, which does not show that the pathway is active here.
Class: Metabolism > Amino acid metabolism

Proline biosynthesis, glutamate => proline (module M00015, complete in this genome)
1. L-Glutamate => L-Glutamyl 5-phosphate. ATP + L-Glutamate <=> ADP + L-Glutamyl 5-phosphate (R00239, EC 2.7.2.11). Catalysed by glutamate 5-kinase: proB (F9282_04355).
2. L-Glutamyl 5-phosphate => L-Glutamate 5-semialdehyde. L-Glutamate 5-semialdehyde + Orthophosphate + NADP+ <=> L-Glutamyl 5-phosphate + NADPH + H+ (R03313, EC 1.2.1.41). Catalysed by glutamate-5-semialdehyde dehydrogenase: F9282_04360.
3. L-Glutamate 5-semialdehyde <=> (S)-1-Pyrroline-5-carboxylate. L-Glutamate 5-semialdehyde <=> (S)-1-Pyrroline-5-carboxylate + H2O (R03314). Non-enzymatic.
4. (S)-1-Pyrroline-5-carboxylate <=> L-Proline. L-Proline + NADP+ <=> (S)-1-Pyrroline-5-carboxylate + NADPH + H+ (R01251, EC 1.5.1.2). Catalysed by pyrroline-5-carboxylate reductase: F9282_04190.

Proline degradation, proline => glutamate (module M00970, complete in this genome)
1. L-Proline => (S)-1-Pyrroline-5-carboxylate. L-Proline + Quinone <=> (S)-1-Pyrroline-5-carboxylate + Hydroquinone (R01253, EC 1.5.5.2). Catalysed by RHH-type transcriptional regulator, proline utilization regulon repressor / proline dehydrogenase / delta 1-pyrroline-5-carboxylate dehydrogenase: putA (F9282_11660).
2. (S)-1-Pyrroline-5-carboxylate <=> L-Glutamate 5-semialdehyde. L-Glutamate 5-semialdehyde <=> (S)-1-Pyrroline-5-carboxylate + H2O (R03314). Non-enzymatic.
3. L-Glutamate 5-semialdehyde => L-Glutamate. L-Glutamate 5-semialdehyde + NADP+ + H2O <=> L-Glutamate + NADPH + H+ (R13148, EC 1.2.1.88). Catalysed by RHH-type transcriptional regulator, proline utilization regulon repressor / proline dehydrogenase / delta 1-pyrroline-5-carboxylate dehydrogenase: putA.

Polyamine biosynthesis, arginine => agmatine => putrescine => spermidine (module M00133, partly present)
1. L-Arginine => Agmatine. L-Arginine <=> Agmatine + CO2 (R00566, EC 4.1.1.19). Catalysed by arginine decarboxylase: speA (F9282_13950).
2. Agmatine => Putrescine. Agmatine + H2O <=> Putrescine + Urea (R01157, EC 3.5.3.11). Catalysed by agmatinase: speB (F9282_13945).
3. New starting compound: S-Adenosyl-L-methionine => S-Adenosylmethioninamine. Reaction R00178. No gene is listed for this step.
4. S-Adenosylmethioninamine + Putrescine => Spermidine. Reaction R01920. No gene is listed for this step.

Further reactions
  N4-Acetylaminobutanal => 4-Acetamidobutanoate. N4-Acetylaminobutanal + NAD+ + H2O <=> 4-Acetamidobutanoate + NADH + H+ (R05050, EC 1.2.1.3). Catalysed by aldehyde dehydrogenase (NAD+): F9282_14030.
  (S)-1-Pyrroline-5-carboxylate <=> L-Proline. L-Proline + NAD+ <=> (S)-1-Pyrroline-5-carboxylate + NADH + H+ (R01248, EC 1.5.1.2). Catalysed by pyrroline-5-carboxylate reductase: F9282_04190.
  L-Ornithine => Putrescine. L-Ornithine <=> Putrescine + CO2 (R00670, EC 4.1.1.17). Catalysed by ornithine decarboxylase: F9282_14700.
  4-Aminobutyraldehyde => 4-Aminobutanoate. 4-Aminobutyraldehyde + NADP+ + H2O <=> 4-Aminobutanoate + NADPH + H+ (R01986, EC 1.2.1.3). Catalysed by aldehyde dehydrogenase (NAD+): F9282_14030.
  4-Aminobutyraldehyde => 4-Aminobutanoate. 4-Aminobutyraldehyde + NAD+ + H2O <=> 4-Aminobutanoate + NADH + H+ (R02549, EC 1.2.1.3). Catalysed by aldehyde dehydrogenase (NAD+): F9282_14030.
  Putrescine => N-Acetylputrescine. Acetyl-CoA + Putrescine <=> CoA + N-Acetylputrescine (R01154, EC 2.3.1.57). Catalysed by diamine N-acetyltransferase: speG (F9282_11420).
  Creatinine => N-Methylhydantoin. Creatinine + H2O <=> N-Methylhydantoin + Ammonia (R02922, EC 3.5.4.21). Catalysed by cytosine/creatinine deaminase: F9282_10500.
  L-Glutamate 5-semialdehyde => L-Glutamate. L-Glutamate 5-semialdehyde + NAD+ + H2O <=> L-Glutamate + NADH + H+ (R00245, EC 1.2.1.88). Catalysed by RHH-type transcriptional regulator, proline utilization regulon repressor / proline dehydrogenase / delta 1-pyrroline-5-carboxylate dehydrogenase: putA.
  (S)-1-Pyrroline-5-carboxylate => L-Glutamate. (S)-1-Pyrroline-5-carboxylate + NAD+ + 2 H2O <=> L-Glutamate + NADH + H+ (R00707, EC 1.2.1.88). Catalysed by RHH-type transcriptional regulator, proline utilization regulon repressor / proline dehydrogenase / delta 1-pyrroline-5-carboxylate dehydrogenase: putA.
  L-1-Pyrroline-3-hydroxy-5-carboxylate => Hydroxyproline. Hydroxyproline + NAD+ <=> L-1-Pyrroline-3-hydroxy-5-carboxylate + NADH + H+ (R03291, EC 1.5.1.2). Catalysed by pyrroline-5-carboxylate reductase: F9282_04190.
  L-1-Pyrroline-3-hydroxy-5-carboxylate => Hydroxyproline. Hydroxyproline + NADP+ <=> L-1-Pyrroline-3-hydroxy-5-carboxylate + NADPH + H+ (R03293, EC 1.5.1.2). Catalysed by pyrroline-5-carboxylate reductase: F9282_04190.
  L-4-Hydroxyglutamate semialdehyde => L-erythro-4-Hydroxyglutamate. L-erythro-4-Hydroxyglutamate + NADH + H+ <=> L-4-Hydroxyglutamate semialdehyde + NAD+ + H2O (R05051, EC 1.2.1.88). Catalysed by RHH-type transcriptional regulator, proline utilization regulon repressor / proline dehydrogenase / delta 1-pyrroline-5-carboxylate dehydrogenase: putA.
  L-erythro-4-Hydroxyglutamate => (4R)-4-Hydroxy-2-oxoglutarate. L-erythro-4-Hydroxyglutamate + 2-Oxoglutarate <=> (4R)-4-Hydroxy-2-oxoglutarate + L-Glutamate (R05052, EC 2.6.1.1). Catalysed by aspartate aminotransferase: F9282_05895.
  L-erythro-4-Hydroxyglutamate => (4R)-4-Hydroxy-2-oxoglutarate. D-Aspartate + (4R)-4-Hydroxy-2-oxoglutarate <=> Oxaloacetate + L-erythro-4-Hydroxyglutamate (R05053, EC 2.6.1.21). Catalysed by D-alanine transaminase: F9282_12155.
  L-1-Pyrroline-3-hydroxy-5-carboxylate => L-erythro-4-Hydroxyglutamate. L-1-Pyrroline-3-hydroxy-5-carboxylate + NAD+ + 2 H2O <=> L-erythro-4-Hydroxyglutamate + NADH + H+ (R04444, EC 1.2.1.88). Catalysed by RHH-type transcriptional regulator, proline utilization regulon repressor / proline dehydrogenase / delta 1-pyrroline-5-carboxylate dehydrogenase: putA.
  L-1-Pyrroline-3-hydroxy-5-carboxylate => L-erythro-4-Hydroxyglutamate. L-1-Pyrroline-3-hydroxy-5-carboxylate + NADP+ + 2 H2O <=> L-erythro-4-Hydroxyglutamate + NADPH + H+ (R04445, EC 1.2.1.88). Catalysed by RHH-type transcriptional regulator, proline utilization regulon repressor / proline dehydrogenase / delta 1-pyrroline-5-carboxylate dehydrogenase: putA.

Modules complete in this genome
  Proline biosynthesis, glutamate => proline (M00015)
  Proline degradation, proline => glutamate (M00970)
